L-lysine biosynthesis via DAP pathway in Nocardioides oleivorans

Class: Amino-acid biosynthesis. Proteins placed by automatic annotation (unreviewed entries).

Sub-pathway: (S)-tetrahydrodipicolinate from L-aspartate
Step 1 of 4: aspartate kinase (EC 2.7.2.4). Genes: EUA93_05420 (A0A4Q2RXH8)
  L-aspartate + ATP = 4-phospho-L-aspartate + ADP [RHEA:23776]
Step 2 of 4: aspartate-semialdehyde dehydrogenase (EC 1.2.1.11). Genes: asd (EUA93_05415, A0A4Q2RYF3)
  L-aspartate 4-semialdehyde + phosphate + NADP(+) = 4-phospho-L-aspartate + NADPH + H(+) [RHEA:24284]
Step 3 of 4: 4-hydroxy-tetrahydrodipicolinate synthase (EC 4.3.3.7). Genes: dapA (EUA93_18095, A0A4Q2RVR1)
  L-aspartate 4-semialdehyde + pyruvate = (2S,4S)-4-hydroxy-2,3,4,5-tetrahydrodipicolinate + H2O + H(+) [RHEA:34171]
Step 4 of 4: 4-hydroxy-tetrahydrodipicolinate reductase (EC 1.17.1.8). Genes: dapB (EUA93_14635, A0A4Q2S1G5)
  (S)-2,3,4,5-tetrahydrodipicolinate + NAD(+) + H2O = (2S,4S)-4-hydroxy-2,3,4,5-tetrahydrodipicolinate + NADH + H(+) [RHEA:35323]
  (S)-2,3,4,5-tetrahydrodipicolinate + NADP(+) + H2O = (2S,4S)-4-hydroxy-2,3,4,5-tetrahydrodipicolinate + NADPH + H(+) [RHEA:35331]

Sub-pathway: LL-2,6-diaminopimelate from (S)-tetrahydrodipicolinate (succinylase route)
Step 1 of 3: 2,3,4,5-tetrahydropyridine-2,6-dicarboxylate N-succinyltransferase (EC 2.3.1.117). Genes: dapD (EUA93_12370, A0A4Q2S0M9)
  (S)-2,3,4,5-tetrahydrodipicolinate + succinyl-CoA + H2O = (S)-2-succinylamino-6-oxoheptanedioate + CoA [RHEA:17325]

Sub-pathway: DL-2,6-diaminopimelate from LL-2,6-diaminopimelate
Step 1 of 1: diaminopimelate epimerase (EC 5.1.1.7). Genes: dapF (EUA93_10680, A0A4Q2S3R5)
  (2S,6S)-2,6-diaminopimelate = meso-2,6-diaminopimelate [RHEA:15393]

Sub-pathway: L-lysine from DL-2,6-diaminopimelate
Step 1 of 1: diaminopimelate decarboxylase (EC 4.1.1.20). Genes: lysA (EUA93_19020, A0A4Q2RUM7)
  meso-2,6-diaminopimelate + H(+) = L-lysine + CO2 [RHEA:15101]
